Thiamine diphosphate biosynthesis in Vibrio gazogenes DSM 21264 = NBRC 103151

Class: Cofactor biosynthesis. Proteins placed by automatic annotation (unreviewed entries).

Sub-pathway: thiamine phosphate from 4-amino-2-methyl-5-diphosphomethylpyrimidine and 4-methyl-5-(2-phosphoethyl)-thiazole
Step 1 of 1: thiamine phosphate synthase (EC 2.5.1.3). Genes: thiE (SAMN02745781_02253, A0A1M5BMD5)
  2-(2-carboxy-4-methylthiazol-5-yl)ethyl phosphate + 4-amino-2-methyl-5-(diphosphooxymethyl)pyrimidine + 2 H(+) = thiamine phosphate + CO2 + diphosphate [RHEA:47848]
  2-[(2R,5Z)-2-carboxy-4-methylthiazol-5(2H)-ylidene]ethyl phosphate + 4-amino-2-methyl-5-(diphosphooxymethyl)pyrimidine + 2 H(+) = thiamine phosphate + CO2 + diphosphate [RHEA:47844]
  4-methyl-5-(2-phosphooxyethyl)-thiazole + 4-amino-2-methyl-5-(diphosphooxymethyl)pyrimidine + H(+) = thiamine phosphate + diphosphate [RHEA:22328]

Sub-pathway: thiamine diphosphate from thiamine phosphate
Step 1 of 1: thiamine-phosphate kinase (EC 2.7.4.16). Genes: thiL (SAMN02745781_00977, A0A1M4X131)
  thiamine phosphate + ATP = thiamine diphosphate + ADP [RHEA:15913]

Not placed at a step:
Member: tRNA uracil 4-sulfurtransferase (EC 2.8.1.4). Genes: thiI (SAMN02745781_02852, A0A1M5DFP0)
  [ThiI sulfur-carrier protein]-S-sulfanyl-L-cysteine + a uridine in tRNA + 2 reduced [2Fe-2S]-[ferredoxin] + ATP + H(+) = [ThiI sulfur-carrier protein]-L-cysteine + a 4-thiouridine in tRNA + 2 oxidized [2Fe-2S]-[ferredoxin] + AMP + diphosphate [RHEA:24176]
  [ThiS sulfur-carrier protein]-C-terminal Gly-Gly-AMP + S-sulfanyl-L-cysteinyl-[cysteine desulfurase] + AH2 = [ThiS sulfur-carrier protein]-C-terminal-Gly-aminoethanethioate + L-cysteinyl-[cysteine desulfurase] + A + AMP + 2 H(+) [RHEA:43340]
Member: phosphomethylpyrimidine synthase (EC 4.1.99.17). Genes: thiC (SAMN02745781_02252, A0A1M5BMA6)
  5-amino-1-(5-phospho-beta-D-ribosyl)imidazole + S-adenosyl-L-methionine = 4-amino-2-methyl-5-(phosphooxymethyl)pyrimidine + CO + 5'-deoxyadenosine + formate + L-methionine + 3 H(+) [RHEA:24840]
Member: thiazole synthase (EC 2.8.1.10). Genes: thiG (SAMN02745781_02256, A0A1M5BMW4)
  [ThiS sulfur-carrier protein]-C-terminal-Gly-aminoethanethioate + 2-iminoacetate + 1-deoxy-D-xylulose 5-phosphate = [ThiS sulfur-carrier protein]-C-terminal Gly-Gly + 2-[(2R,5Z)-2-carboxy-4-methylthiazol-5(2H)-ylidene]ethyl phosphate + 2 H2O + H(+) [RHEA:26297]
Other members. Genes: SAMN02745781_02054 (A0A1M5AW12)
